One subsystem of Path2Models BMID000000140991, a genome-scale metabolic model of Schistosoma mansoni: 6 reactions and 14 genes.
The model assigns no subsystems; reactions are grouped by the KEGG pathway of their KEGG reaction, so a group may be only a fragment of its pathway. Arrows are two-way because the pipeline did not curate directions.

- H(+) + L-glutamine zwitterion + ADP + phosphate <-> NH4(+) + ATP + L-glutamate in the intracellular. L-Glutamate:ammonia ligase (ADP-forming) (EC 6.3.1.2), encoded by Smp_091460 or Smp_147040 or MetaCyc_SMP_091460_MONOMER. KEGG R00253.
- H(+) + 2-oxoglutarate + L-glutamine zwitterion + NADPH <-> NADP(+) + 2 L-glutamate in the intracellular. L-Glutamate:NADP+ oxidoreductase (transaminating) (EC 1.4.1.13), encoded by Smp_128380_2 or Smp_093820 or MetaCyc_SMP_128370_MONOMER or MetaCyc_SMP_128380_1_MONOMER or MetaCyc_SMP_128380_3_MONOMER or MetaCyc_SMP_128380_2_MONOMER. KEGG R00114.
- H(+) + NADH(2-) + 2-oxoglutarate + L-glutamine zwitterion <-> NAD(+) + 2 L-glutamate in the intracellular. L-glutamate:NAD+ oxidoreductase (transaminating) (EC 1.4.1.14), encoded by Smp_128380_2 or Smp_093820. KEGG R00093.
- H2O + NAD(+) + L-glutamate <-> H(+) + NADH(2-) + NH4(+) + 2-oxoglutarate in the intracellular. L-glutamate:NAD+ oxidoreductase (deaminating) (EC 1.4.1.2, 1.4.1.3, 1.4.1.4), encoded by Smp_093820 or Smp_128380_2 or MetaCyc_SMP_093820_MONOMER. KEGG R00243.
- H2O + NADP(+) + L-glutamate <-> H(+) + NH4(+) + 2-oxoglutarate + NADPH in the intracellular. L-Glutamate:NADP+ oxidoreductase (deaminating) (EC 1.4.1.13, 1.4.1.2, 1.4.1.3, 1.4.1.4), encoded by Smp_093820 or Smp_128380_2 or MetaCyc_SMP_093820_MONOMER or MetaCyc_SMP_128370_MONOMER or MetaCyc_SMP_128380_1_MONOMER or MetaCyc_SMP_128380_3_MONOMER or MetaCyc_SMP_128380_2_MONOMER. KEGG R00248.
- H(+) + bicarbonate <-> CO(2) + H2O in the intracellular. carbonate hydro-lyase (carbon-dioxide-forming) (EC 1.6.5.4, 4.2.1.1), encoded by MetaCyc_SMP_004070_MONOMER or MetaCyc_SMP_028670_2_MONOMER or MetaCyc_SMP_028670_MONOMER or MetaCyc_SMP_168730_MONOMER. KEGG R00132, R10092.

Subsystem: Nitrogen metabolism